Cobalamine/B12 biosynthesis in Phyllobacterium zundukense Tri-48 RCAM 03910

Genome GCF_002764115.1 (Alphaproteobacteria); 20 of 24 orthologous groups present.

- CysG, Uroporphyrinogen-III C-methyltransferase (COG0007; EC 2.1.1.107): BLM14_RS05640 (WP_162293189.1, 280 aa), BLM14_RS18215 (WP_100000685.1, 483 aa), BLM14_RS28615 (WP_100003453.1, 312 aa)
  uroporphyrinogen III + 2 S-adenosyl-L-methionine = precorrin-2 + 2 S-adenosyl-L-homocysteine + H(+)
- CobF, Precorrin-2 methylase (COG2243; EC 2.1.1.130): BLM14_RS01755 (WP_099997826.1, 246 aa)
  precorrin-2 + S-adenosyl-L-methionine = precorrin-3A + S-adenosyl-L-homocysteine + H(+)
- CobJ, Precorrin-3B methylase (COG1010; EC 2.1.1.131): BLM14_RS01750 (WP_099997825.1, 477 aa)
  precorrin-3B + S-adenosyl-L-methionine = precorrin-4 + S-adenosyl-L-homocysteine + 3 H(+)
- CobM, Precorrin-4 methylase (COG2875; EC 2.1.1.133;EC 2.1.1.271): BLM14_RS05625 (WP_099998485.1, 253 aa)
  precorrin-4 + S-adenosyl-L-methionine = precorrin-5 + S-adenosyl-L-homocysteine; Co-precorrin-4 + S-adenosyl-L-methionine = Co-precorrin-5A + S-adenosyl-L-homocysteine + H(+)
- CobK, Precorrin-6x reductase (COG2099; EC 1.3.1.54): BLM14_RS05630 (WP_100001049.1, 252 aa)
  precorrin-6B + NADP(+) = precorrin-6A + NADPH + 2 H(+)
- CobL, Precorrin-6B methylase 1 (COG2241; EC 2.1.1.132): BLM14_RS01770 (WP_100000980.1, 404 aa)
  precorrin-6B + 2 S-adenosyl-L-methionine = precorrin-8X + 2 S-adenosyl-L-homocysteine + CO2 + 3 H(+)
- CobL, Precorrin-6B methylase 2 (COG2242; EC 2.1.1.132): BLM14_RS01770 (WP_100000980.1, 404 aa)
  precorrin-6B + 2 S-adenosyl-L-methionine = precorrin-8X + 2 S-adenosyl-L-homocysteine + CO2 + 3 H(+)
- CobH, Precorrin-8X methylmutase CbiC/CobH (COG2082; EC 5.4.99.61): BLM14_RS01760 (WP_099997827.1, 208 aa)
  precorrin-8X + 3 H(+) = hydrogenobyrinate
- CobB, Cobyrinic acid a,c-diamide synthase (COG1797; EC 6.3.5.9;EC6.3.5.11): BLM14_RS05645 (WP_099998486.1, 432 aa)
  hydrogenobyrinate + 2 L-glutamine + 2 ATP + 2 H2O = hydrogenobyrinate a,c-diamide + 2 L-glutamate + 2 ADP + 2 phosphate + 2 H(+); cob(II)yrinate + 2 L-glutamine + 2 ATP + 2 H2O = cob(II)yrinate a,c diamide + 2 L-glutamate + 2 ADP + 2 phosphate + 2 H(+)
- CobN, Cobalamin biosynthesis protein CobN, Mg-chelatase (COG1429; EC 6.6.1.2): BLM14_RS05595 (WP_099998479.1, 1242 aa)
  hydrogenobyrinate a,c-diamide + Co(2+) + ATP + H2O = cob(II)yrinate a,c diamide + ADP + phosphate + 5 H(+)
- CobT2, Cobalamin biosynthesis cobaltochelatase CobT subunit (COG4547; EC 6.6.1.2): BLM14_RS02110 (WP_099997883.1, 628 aa)
  hydrogenobyrinate a,c-diamide + Co(2+) + ATP + H2O = cob(II)yrinate a,c diamide + ADP + phosphate + 5 H(+)
- BtuR, ATP:corrinoid adenosyltransferase (COG2109; EC 2.5.1.17): BLM14_RS05600 (WP_099998480.1, 212 aa)
  (1) 2 cob(II)alamin + reduced [electron-transfer flavoprotein] + 2 ATP = 2 adenosylcob(III)alamin + 2 triphosphate + oxidized [electron-transfer flavoprotein] + 3 H(+). (2) 2 cob(II)yrinate a,c diamide + reduced [electron-transfer flavoprotein] + 2 ATP = 2 adenosylcob(III)yrinate a,c-diamide + 2 triphosphate + oxidized [electron-transfer flavoprotein] + 3 H(+)
- PduO, Cob(II)alamin adenosyltransferase (COG2096; EC 2.5.1.17): BLM14_RS02290 (WP_099997915.1, 193 aa)
  (1) 2 cob(II)alamin + reduced [electron-transfer flavoprotein] + 2 ATP = 2 adenosylcob(III)alamin + 2 triphosphate + oxidized [electron-transfer flavoprotein] + 3 H(+). (2) 2 cob(II)yrinate a,c diamide + reduced [electron-transfer flavoprotein] + 2 ATP = 2 adenosylcob(III)yrinate a,c-diamide + 2 triphosphate + oxidized [electron-transfer flavoprotein] + 3 H(+)
- CobQ, Cobyric acid synthase (COG1492; EC 6.3.5.10): BLM14_RS05570 (WP_099998475.1, 486 aa)
  adenosylcob(III)yrinate a,c-diamide + 4 L-glutamine + 4 ATP + 4 H2O = adenosylcob(III)yrate + 4 L-glutamate + 4 ADP + 4 phosphate + 4 H(+)
- CbiB, Cobalamin biosynthesis protein CobD/CbiB (COG1270; EC 6.3.1.10): BLM14_RS05655 (WP_099998488.1, 326 aa)
  (1) (R)-1-aminopropan-2-yl phosphate + adenosylcob(III)yrate + ATP = adenosylcob(III)inamide phosphate + ADP + phosphate + H(+). (2) (R)-1-aminopropan-2-ol + adenosylcob(III)yrate + ATP = adenosylcob(III)inamide + ADP + phosphate + H(+)
- CobU, Adenosyl cobinamide kinase/adenosyl cobinamide phosphate guanylyltransferase (COG2087; EC 2.7.7.62;EC 2.7.1.156): BLM14_RS05585 (WP_099998478.1, 174 aa)
  adenosylcob(III)inamide phosphate + GTP + H(+) = adenosylcob(III)inamide-GDP + diphosphate; (1) adenosylcob(III)inamide + GTP = adenosylcob(III)inamide phosphate + GDP + H(+). (2) adenosylcob(III)inamide + ATP = adenosylcob(III)inamide phosphate + ADP + H(+)
- CobS, Cobalamin synthase CobS (adenosylcobinamide-GDP ribazoletransferase) (COG0368; EC 2.7.8.26): BLM14_RS06105 (WP_157929483.1, 257 aa)
  (1) alpha-ribazole + adenosylcob(III)inamide-GDP = adenosylcob(III)alamin + GMP + H(+). (2) alpha-ribazole 5'-phosphate + adenosylcob(III)inamide-GDP = adenosylcob(III)alamin 5'-phosphate + GMP + H(+)
- CbiG, Cobalt-precorrin 5A hydrolase (COG2073; EC 3.7.1.12): BLM14_RS01750 (WP_099997825.1, 477 aa), BLM14_RS05620 (WP_099998484.1, 129 aa)
  Co-precorrin-5A + H2O = Co-precorrin-5B + acetaldehyde + H(+)
- CbiD, Cobalt-precorrin-5B methyltransferase (COG1903; EC 2.1.1.195): BLM14_RS05635 (WP_100001050.1, 371 aa)
  Co-precorrin-5B + S-adenosyl-L-methionine = Co-precorrin-6A + S-adenosyl-L-homocysteine
- CobT, NaMN:DMB phosphoribosyltransferase (COG2038; EC 2.4.2.21): BLM14_RS06110 (WP_099998564.1, 338 aa)
  5,6-dimethylbenzimidazole + nicotinate beta-D-ribonucleotide = alpha-ribazole 5'-phosphate + nicotinate + H(+)
Not found in this genome: CobY (COG2266), CbiK (COG4822), SirB (COG2138), CbiZ (COG1865)
